Oxidative phosphorylation in Vreelandella subglaciescola

Class: Energy metabolism. Proteins placed by automatic annotation (unreviewed entries).

Member: cytochrome-c oxidase (EC 7.1.1.9). Genes: SAMN05878437_2421 (A0A1M7HY00)
  4 Fe(II)-[cytochrome c] + O2 + 8 H(+)(in) = 4 Fe(III)-[cytochrome c] + 2 H2O + 4 H(+)(out) [RHEA:11436]
Other members. Genes: SAMN05878437_1671 (A0A1M7GR05), SAMN05878437_2418 (A0A1M7HY91)
